A KEGG organism pathway
Organism: Athene cunicularia (burrowing owl) (Eukaryotes > Animals > Birds > Strigiformes)
Projected from a reference pathway through KEGG orthologs, so not all of it need apply to this organism.
Only part of this genome's gene assignments is listed here.

Reactions
- 3-Methyl-2-oxobutanoic acid => L-Valine. L-Valine + 2-Oxoglutarate <=> 3-Methyl-2-oxobutanoic acid + L-Glutamate (R01214, EC 2.6.1.42). Catalysed by branched-chain amino acid aminotransferase: BCAT1 (113488900).
- (S)-3-Methyl-2-oxopentanoic acid => L-Isoleucine. L-Isoleucine + 2-Oxoglutarate <=> (S)-3-Methyl-2-oxopentanoic acid + L-Glutamate (R02199, EC 2.6.1.42). Catalysed by branched-chain amino acid aminotransferase: BCAT1.
- L-Threonine => 2-Oxobutanoate. L-Threonine <=> 2-Oxobutanoate + Ammonia (R00996, EC 4.3.1.19). Catalysed by threonine dehydratase: 113483363; L-serine/L-threonine ammonia-lyase: SDSL (113486156).
- L-Leucine <=> 4-Methyl-2-oxopentanoate. L-Leucine + 2-Oxoglutarate <=> 4-Methyl-2-oxopentanoate + L-Glutamate (R01090, EC 2.6.1.42). Catalysed by branched-chain amino acid aminotransferase: BCAT1.

Name of this pathway: Valine, leucine and isoleucine biosynthesis - Athene cunicularia (burrowing owl)
KEGG pathway acun00290
Class: Metabolism > Amino acid metabolism
